A KEGG organism pathway
Organism: Corynebacterium yudongzhengii (Prokaryotes > Bacteria > Actinomycetota > Corynebacterium)
The steps and any description are KEGG's general ones. This genome's genes are matched to them by orthology.
Only part of this genome's gene assignments is listed here.

Reactions:
  Uroporphyrinogen III => Precorrin 2. 2 S-Adenosyl-L-methionine + Uroporphyrinogen III <=> 2 S-Adenosyl-L-homocysteine + Precorrin 2 (R03194, EC 2.1.1.107). Catalysed by uroporphyrin-III C-methyltransferase: cobA (C3B44_04425); uroporphyrinogen III methyltransferase / synthase: C3B44_01415.
  (S)-4-Amino-5-oxopentanoate => 5-Aminolevulinate. 5-Aminolevulinate <=> (S)-4-Amino-5-oxopentanoate (R02272, EC 5.4.3.8). Catalysed by glutamate-1-semialdehyde 2,1-aminomutase: hemL (C3B44_01450).
  Hydroxymethylbilane => Uroporphyrinogen III. Hydroxymethylbilane <=> Uroporphyrinogen III + H2O (R03165, EC 4.2.1.75). Catalysed by uroporphyrinogen III methyltransferase / synthase: C3B44_01415.
  Heme => Heme O. Heme + H2O + trans,trans-Farnesyl diphosphate <=> Heme O + Diphosphate (R07411, EC 2.5.1.141). Catalysed by heme o synthase: C3B44_05390.
  Heme O => Heme A. Heme O + H2O + 2 Acceptor <=> Heme A + 2 Reduced acceptor (R07412, EC 1.17.99.9). Catalysed by heme a synthase: C3B44_05400.

This pathway is Porphyrin metabolism - Corynebacterium yudongzhengii.
KEGG pathway cyz00860
Class: Metabolism > Metabolism of cofactors and vitamins

Porphyrins are a group of chemical compounds with the backbone ring structure consisting of four linked pyrrole units. Metal complexes of porphyrins, as well as those of corrinoids with the one-carbon shorter ring structure, play important biological roles. They include iron-containing heme, magnesium-containing chlorophyll, nickel-containing coenzyme F430 and cobalt-containing cobamide (such as vitamin B12 coenzyme) as shown in this map.
